L-cysteine biosynthesis in Mangrovimicrobium sediminis

Class: Amino-acid biosynthesis. Proteins placed by automatic annotation (unreviewed entries).

Sub-pathway: L-cysteine from L-serine
Step 1 of 2: serine O-acetyltransferase (EC 2.3.1.30). Genes: cysE (E4634_12360, A0A4Z0M118)
  L-serine + acetyl-CoA = O-acetyl-L-serine + CoA [RHEA:24560]
Step 2 of 2: cysteine synthase (EC 2.5.1.47). Genes: cysK (E4634_15390, A0A4Z0LY33), cysM (E4634_05565, A0A4Z0M5M0)
  O-acetyl-L-serine + hydrogen sulfide = L-cysteine + acetate [RHEA:14829]
